Pathway: Arabinogalactan biosynthesis - Mycobacterium - Mycobacterium sp. MCS
KEGG pathway mmc00572
Organism: Mycobacterium sp. MCS (Prokaryotes > Bacteria > Actinomycetota > Mycobacterium)
Genes are placed on KEGG's reference pathway by orthology. The organism may not use every step.
Class: Metabolism > Glycan biosynthesis and metabolism

Galactofuranan biosynthesis, decaprenyl phosphate + UDP-GlcNAc (+ dTDP-Rha/UDP-Galf) => GL-5 (module M00888, complete in this genome)
(1) Decaprenol phosphate + UDP-N-acetyl-D-glucosamine => GlcNAc-pyrophosphoryldecaprenol. UDP-N-acetyl-D-glucosamine + Decaprenol phosphate <=> UMP + GlcNAc-pyrophosphoryldecaprenol (R12075, EC 2.7.8.35). Catalysed by UDP-GlcNAc:undecaprenyl-phosphate/decaprenyl-phosphate GlcNAc-1-phosphate transferase: Mmcs_3884.
(2) GlcNAc-pyrophosphoryldecaprenol + dTDP-L-rhamnose => Rhamnosyl-N-acetyl-glucosaminyl-decaprenyl diphosphate. dTDP-L-rhamnose + GlcNAc-pyrophosphoryldecaprenol <=> dTDP + Rhamnosyl-N-acetyl-glucosaminyl-decaprenyl diphosphate (R12077, EC 2.4.1.289). Catalysed by N-acetylglucosaminyl-diphospho-decaprenol L-rhamnosyltransferase: Mmcs_1320.
(3) Rhamnosyl-N-acetyl-glucosaminyl-decaprenyl diphosphate + UDP-alpha-D-galactofuranose => Glycolipid 3. UDP-alpha-D-galactofuranose + Rhamnosyl-N-acetyl-glucosaminyl-decaprenyl diphosphate <=> UDP + Glycolipid 3 (R12078, EC 2.4.1.287). Catalysed by rhamnopyranosyl-N-acetylglucosaminyl-diphospho-decaprenol beta-1,3/1,4-galactofuranosyltransferase: Mmcs_4992.
(4) Glycolipid 3 => Glycolipid 4. UDP-alpha-D-galactofuranose + Glycolipid 3 <=> UDP + Glycolipid 4 (R12079, EC 2.4.1.287). Catalysed by rhamnopyranosyl-N-acetylglucosaminyl-diphospho-decaprenol beta-1,3/1,4-galactofuranosyltransferase: Mmcs_4992.
(5) Glycolipid 4 => Glycolipid 5. UDP-alpha-D-galactofuranose + Glycolipid 4 <=> UDP + Glycolipid 5 (R12080, EC 2.4.1.288). Catalysed by galactofuranosylgalactofuranosylrhamnosyl-N-acetylglucosaminyl-diphospho-decaprenol beta-1,5/1,6-galactofuranosyltransferase: Mmcs_5019.

Further reactions
* AGP + Trehalose monomycolate => mAGP. Trehalose monomycolate + AGP <=> alpha,alpha-Trehalose + mAGP (R13278, EC 2.3.1.-). Catalysed by diacylglycerol O-acyltransferase / trehalose O-mycolyltransferase / mycolyltransferase Ag85: Mmcs_5015, Mmcs_1596, Mmcs_2773, Mmcs_4182, Mmcs_1835.

Other genes on the map
* Mmcs_5002: putative conserved transmembrane protein [K13686; EC 2.4.2.46]
* Mmcs_5016: conserved hypothetical protein [K13687; EC 2.4.2.-]
* Mmcs_2217: putative conserved integral membrane protein [K16647; EC 2.4.2.47]
* Mmcs_5004: cell wall arabinan synthesis protein [K11385; EC 2.4.2.-]
* Mmcs_5005: cell wall arabinan synthesis protein [K11386; EC 2.4.2.-]
* Mmcs_0226: putative conserved transmembrane protein [K16648; EC 2.4.2.-]

Modules complete in this genome
* Galactofuranan biosynthesis, decaprenyl phosphate + UDP-GlcNAc (+ dTDP-Rha/UDP-Galf) => GL-5 (M00888)
